Folate Metabolism in Rhodospira trueperi ATCC 700224
Subsystem of EMBL GEMs Rhodospira trueperi ATCC 700224, a genome-scale metabolic model of Rhodospira trueperi ATCC 700224. It holds 10 reactions and 7 genes.
The model file names no subsystems; reactions are grouped by the subsystem or pathway that their identifiers have in BiGG, VMH, KEGG or MetaCyc, so a group may be only a fragment of its pathway.

reaction | equation | compartment | EC | gene rule | PMID
Glycolaldehyde dehydrogenase | Glycolaldehyde + H2O + NAD+ -> Glycolate + 2 H+ + NADH | cytosol | 1.2.1.21 | WP_092780610.1 or WP_092786095.1 | -
Methylenetetrahydrofolate dehydrogenase (NADP) | 5,10-Methylenetetrahydrofolate + NADP+ <-> 5,10-Methenyltetrahydrofolate + NADPH | cytosol | 1.5.1.5 | WP_092785360.1 | -
Methenyltetrahydrofolate cyclohydrolase | H2O + 5,10-Methenyltetrahydrofolate <-> 10-Formyltetrahydrofolate + H+ | cytosol | 3.5.4.9 | WP_092785360.1 | -
Formyltetrahydrofolate deformylase | 10-Formyltetrahydrofolate + H2O -> Formate + H+ + 5,6,7,8-Tetrahydrofolate | cytosol | 3.5.1.10 | WP_092785362.1 | -
Tetrahydrofolate aminomethyltransferase | H2O + 5,10-Methenyltetrahydrofolate -> 5-Formyltetrahydrofolate + H+ | cytosol | 2.1.2.10 | WP_092781368.1 | -
Aminomethyltransferase | 5-Formyltetrahydrofolate + H+ -> H2O + 5,10-Methenyltetrahydrofolate | cytosol | 2.1.2.10 | WP_092784082.1 | -
5 formethyltetrahydrofolate cyclo ligase | 5-Formyltetrahydrofolate + ATP -> ADP + 5,10-Methenyltetrahydrofolate + Phosphate | cytosol | 6.3.3.2 | WP_092784082.1 | -
5-Formyltetrahydrofolate | 5-Formyltetrahydrofolate + L-Glutamate + H+ -> 5,6,7,8-Tetrahydrofolate + N-Formyl-L-glutamate | cytosol | 2.1.2.5 | - | -
5,10-methylenetetrahydrofolate reductase (NADH) | 2 H+ + 5,10-Methylenetetrahydrofolate + NADH -> 5-Methyltetrahydrofolate + NAD+ | cytosol | 1.5.1.20 | WP_092783892.1 | -
5,10-methylenetetrahydrofolate reductase (NADH) | H+ + 5,10-Methylenetetrahydrofolate + NADH -> 5-Methyltetrahydrofolate + NAD+ | cytosol | 1.5.1.20 | WP_092783892.1 | -

Genes: WP_092784082.1, WP_092785362.1, WP_092780610.1, WP_092786095.1, WP_092785360.1, WP_092783892.1, WP_092781368.1